Clpb
Organism: Rattus norvegicus (translated from human by orthology)
Identifier: A0A8I5ZSR8

Regulation collected from pathway and interaction resources:
1. Binding partners, no direction known: Smad9 [HPRD, SPIKE; PMID 15231748]; Ttf2 [HINT, HPRD, Lit-BM-17; PMID 12927788, 33961781, 26186194]; Uchl3 [HINT, IntAct; PMID 19615732, 33961781]; Uchl3 [HINT, IntAct; PMID 19615732, 33961781]